UMP biosynthesis via salvage pathway in Vibrio sinaloensis DSM 21326

Class: Pyrimidine metabolism. Proteins placed by automatic annotation (unreviewed entries).

Sub-pathway: UMP from uridine
Step 1 of 1: uridine/cytidine kinase (EC 2.7.1.48). Genes: udk (VISI1226_17360, E8M8C8)
  uridine + ATP = UMP + ADP + H(+) [RHEA:16825]
  cytidine + ATP = CMP + ADP + H(+) [RHEA:24674]

Sub-pathway: uracil from uridine (phosphorylase route)
Step 1 of 1: uridine phosphorylase (EC 2.4.2.3); pyrimidine-nucleoside phosphorylase (EC 2.4.2.2). Genes: VISI1226_17335 (E8M8C3)
  uridine + phosphate = alpha-D-ribose 1-phosphate + uracil [RHEA:24388]

Sub-pathway: UMP from uracil
Step 1 of 1: uracil phosphoribosyltransferase (EC 2.4.2.9). Genes: upp (VISI1226_02627, E8M9D6)
  UMP + diphosphate = 5-phospho-alpha-D-ribose 1-diphosphate + uracil [RHEA:13017]
